A KEGG organism pathway
Organism: Spermophilus citellus (European ground squirrel)
Derived from the reference map by orthology, which does not show that the pathway is active here.
Only part of this genome's gene assignments is listed here.

Reaction sequence 1
1. Dimethylallyl diphosphate + Isopentenyl diphosphate => Geranyl diphosphate. Dimethylallyl diphosphate + Isopentenyl diphosphate <=> Diphosphate + Geranyl diphosphate (R01658, EC 2.5.1.1). Catalysed by farnesyl diphosphate synthase: FDPS (308656927); geranylgeranyl diphosphate synthase, type III: GGPS1 (308650830).
2. Geranyl diphosphate + Isopentenyl diphosphate => trans,trans-Farnesyl diphosphate. Geranyl diphosphate + Isopentenyl diphosphate <=> Diphosphate + trans,trans-Farnesyl diphosphate (R02003, EC 2.5.1.10). Catalysed by farnesyl diphosphate synthase: FDPS; geranylgeranyl diphosphate synthase, type III: GGPS1.
3. trans,trans-Farnesyl diphosphate + Isopentenyl diphosphate => Geranylgeranyl diphosphate. trans,trans-Farnesyl diphosphate + Isopentenyl diphosphate <=> Diphosphate + Geranylgeranyl diphosphate (R02061, EC 2.5.1.29). Catalysed by geranylgeranyl diphosphate synthase, type III: GGPS1.

Further reactions
  (S)-3-Hydroxy-3-methylglutaryl-CoA => (R)-Mevalonate. (R)-Mevalonate + CoA + 2 NADP+ <=> (S)-3-Hydroxy-3-methylglutaryl-CoA + 2 NADPH + 2 H+ (R02082, EC 1.1.1.34). Catalysed by hydroxymethylglutaryl-CoA reductase (NADPH): HMGCR (308658395).
  (R)-Mevalonate => (R)-5-Phosphomevalonate. ATP + (R)-Mevalonate <=> ADP + (R)-5-Phosphomevalonate (R02245, EC 2.7.1.36). Catalysed by mevalonate kinase: MVK (308645464).
  trans,trans-Farnesyl diphosphate => ditrans,polycis-Polyprenyl diphosphate. trans,trans-Farnesyl diphosphate + n Isopentenyl diphosphate <=> ditrans,polycis-Polyprenyl diphosphate + n Diphosphate (R05556, EC 2.5.1.87). Catalysed by dehydrodolichyl diphosphate syntase complex subunit NUS1: NUS1 (308649593).
  trans,trans-Farnesyl diphosphate => S-Farnesyl protein. trans,trans-Farnesyl diphosphate + Protein-cysteine <=> S-Farnesyl protein + Diphosphate (R09844, EC 2.5.1.58). Catalysed by protein farnesyltransferase subunit beta: FNTB (308646592); protein farnesyltransferase/geranylgeranyltransferase type-1 subunit alpha: FNTA (308634898), LOC308636974 (308636974).

Name of this pathway: Terpenoid backbone biosynthesis - Spermophilus citellus (European ground squirrel)
KEGG pathway scil00900
Class: Metabolism > Metabolism of terpenoids and polyketides

Terpenoids, also known as isoprenoids, are a large class of natural products consisting of isoprene (C5) units. There are two biosynthetic pathways, the mevalonate pathway and the non-mevalonate pathway or the MEP/DOXP pathway, for the terpenoid building blocks: isopentenyl diphosphate (IPP) and dimethylallyl diphosphate (DMAPP). The action of prenyltransferases then generates higher-order building blocks: geranyl diphosphate (GPP), farsenyl diphosphate (FPP), and geranylgeranyl diphosphate (GGPP), which are the precursors of monoterpenoids (C10), sesquiterpenoids (C15), and diterpenoids (C20), respectively. Condensation of these building blocks gives rise to the precursors of sterols (C30) and carotenoids (C40). The MEP/DOXP pathway is absent in higher animals and fungi, but in green plants the MEP/DOXP and mevalonate pathways co-exist in separate cellular compartments. The MEP/DOXP pathway, operating in the plastids, is responsible for the formation of essential oil monoterpenes and linalyl acetate, some sesquiterpenes, diterpenes, and carotenoids and phytol. The mevalonate pathway, operating in the cytosol, gives rise to triterpenes, sterols, and most sesquiterpenes.

Modules complete in this genome
  C10-C20 isoprenoid biosynthesis, non-plant eukaryotes (M00367)
